Pyridoxamine anabolism

Organism: Marchantia polymorpha
Source: Plant Reactome R-MPO-1119303

Inferred computationally, by protein orthology, from the curated rice pathway; names of forms and residue numbers follow that pathway's proteins.

Parent pathway: Cofactor biosyntheses

Steps:

Step 1. Pyridoxal kinase
Inputs: ATP + PXL
Outputs: ADP + PXLP
Location: cytosol
Catalysed by: Mp1g06330, pyridoxal kinase activity (EC 2.7.1.35)
Where:
  PXL = pyridoxal
  PXLP = pyridoxal 5'-phosphate(2-)

Genes (1): Mp1g06330